Pathway: Spliceosome - Cygnus atratus (black swan)
KEGG pathway cata03040
Organism: Cygnus atratus (black swan) (Eukaryotes > Animals > Birds > Anseriformes)
The steps and any description are KEGG's general ones. This genome's genes are matched to them by orthology.
Class: Genetic Information Processing > Transcription

## Genes
HSPA8 (118252411): heat shock cognate 71 kDa protein [K03283]
SNW1 (118244360): SNW domain-containing protein 1 [K06063]
PPIE (118255645): peptidyl-prolyl cis-trans isomerase E [K09564; EC 5.2.1.8]
PPIH (118258811): peptidyl-prolyl cis-trans isomerase H isoform X1 [K09567; EC 5.2.1.8]
PRPF19 (118244691): pre-mRNA-processing factor 19 isoform X1 [K10599; EC 2.3.2.27]
SNRPB (118258433): small nuclear ribonucleoprotein B and B' [K11086]
SNRPD1 (118249608): small nuclear ribonucleoprotein D1 [K11087]
SNRPD3 (118252856): small nuclear ribonucleoprotein D3 [K11088]
SNRPA1 (118251950): U2 small nuclear ribonucleoprotein A' [K11092]
SNRPB2 (118251161): U2 small nuclear ribonucleoprotein B'' [K11094]
SNRPC (118259560): U1 small nuclear ribonucleoprotein C [K11095]
SNRPF (118250588): small nuclear ribonucleoprotein F [K11098]
SNRPG (118256010): small nuclear ribonucleoprotein G [K11099]
LSM3 (118248038): U6 snRNA-associated Sm-like protein LSm3 [K12622]
LSM4 (118261590): U6 snRNA-associated Sm-like protein LSm4 [K12623]
LSM5 (118250941): U6 snRNA-associated Sm-like protein LSm5 [K12624]
LSM6 (118249735): U6 snRNA-associated Sm-like protein LSm6 [K12625]
LSM7 (118258957): U6 snRNA-associated Sm-like protein LSm7 [K12626]
LSM8 (118246766): U6 snRNA-associated Sm-like protein LSm8 [K12627]
PRPF4 (118257091): U4/U6 small nuclear ribonucleoprotein PRP4 [K12662]
PPIL1 (118259530): peptidyl-prolyl cis-trans isomerase-like 1 [K12733; EC 5.2.1.8]
HNRNPA3 (118258339): heterogeneous nuclear ribonucleoprotein A1/A3 [K12741]
DDX46 (118254968): probable ATP-dependent RNA helicase DDX46 [K12811; EC 5.6.2.7]
DHX38 (118257875): pre-mRNA-splicing factor ATP-dependent RNA helicase PRP16 [K12815; EC 5.6.2.6]
CDC40 (118257138): pre-mRNA-processing factor 17 [K12816]
PRPF18 (118249507): pre-mRNA-splicing factor 18 [K12817]
DHX8 (118259100): ATP-dependent RNA helicase DHX8 isoform X1 [K12818; EC 5.6.2.6]
SLU7 (118256729): pre-mRNA-processing factor SLU7 [K12819]
DHX15 (118248509): ATP-dependent RNA helicase DHX15 [K12820; EC 5.6.2.6]
PRPF40A (118257754): pre-mRNA-processing factor 40 [K12821]
RBM25 (118244400): RNA-binding protein 25 [K12822]
DDX5 (118254009): probable ATP-dependent RNA helicase DDX5 isoform X1 [K12823; EC 5.6.2.7]
TCERG1 (118254930): transcription elongation regulator 1 [K12824]
SF3A1 (118260803): splicing factor 3A subunit 1 [K12825]
SF3A2 (118259832): splicing factor 3A subunit 2 [K12826]
SF3A3 (118255753): splicing factor 3A subunit 3 [K12827]
SF3B1 (118261719): splicing factor 3B subunit 1 isoform X2 [K12828]
SF3B3 (118246575): splicing factor 3B subunit 3 [K12830]
SF3B4 (118261129): splicing factor 3B subunit 4 [K12831]
SF3B5 (118243936): splicing factor 3B subunit 5 [K12832]
SF3B6 (118254655): pre-mRNA branch site protein p14 [K12833]
PHF5A (118246850): PHD finger-like domain-containing protein 5A [K12834]
DDX42 (118258882): ATP-dependent RNA helicase DDX42 isoform X1 [K12835; EC 5.6.2.7]
U2AF1 (118247572): splicing factor U2AF 35 kDa subunit [K12836]
PUF60 (118260112): poly(U)-binding-splicing factor PUF60 [K12838]
SMNDC1 (118248582): survival of motor neuron-related-splicing factor 30 [K12839]
RBM17 (118249435): splicing factor 45 [K12840]
CHERP (118258792): calcium homeostasis endoplasmic reticulum protein [K12841]
U2SURP (118246903): U2-associated protein SR140 [K12842]
PRPF3 (118260707): U4/U6 small nuclear ribonucleoprotein PRP3 [K12843]
SNU13 (118246887): U4/U6 small nuclear ribonucleoprotein SNU13 [K12845]
SNRNP27 (118259363): U4/U6.U5 tri-snRNP-associated protein 3 [K12846]
USP39 (118259335): U4/U6.U5 tri-snRNP-associated protein 2 [K12847]
ZMAT2 (118254423): U4/U6.U5 tri-snRNP component SNU23 [K12848]
PRPF38A (118243765): pre-mRNA-splicing factor 38A [K12849]
PRPF38B (118243481): pre-mRNA-splicing factor 38B [K12850]
EFTUD2 (118258249): 116 kDa U5 small nuclear ribonucleoprotein component [K12852]
SNRNP200 (118259320): LOW QUALITY PROTEIN: U5 small nuclear ribonucleoprotein 200 kDa helicase [K12854; EC 5.6.2.6]
PRPF6 (118248882): pre-mRNA-processing factor 6 [K12855]
PRPF8 (118254113): pre-mRNA-processing factor 8 [K12856]
SNRNP40 (118257294): Prp8 binding protein [K12857]
DDX23 (118261343): LOW QUALITY PROTEIN: probable ATP-dependent RNA helicase DDX23 [K12858; EC 5.6.2.7]
TXNL4A (118249672): U5 snRNP protein, DIM1 family [K12859]
CDC5L (118256512): cell division cycle 5-like protein [K12860]
BCAS2 (118255299): pre-mRNA-splicing factor SPF27 [K12861]
PLRG1 (118249173): pleiotropic regulator 1 [K12862]
CWC15 (118245987): protein CWC15 [K12863]
CTNNBL1 (118258421): beta-catenin-like protein 1 [K12864]
WBP11 (118250573): WW domain-binding protein 11 [K12866]
SYF2 (118255675): pre-mRNA-splicing factor SYF2 [K12868]
CRNKL1 (118257453): crooked neck-like protein 1 [K12869]
ISY1 (118253728): pre-mRNA-splicing factor ISY1 [K12870]
CCDC12 (118251856): coiled-coil domain-containing protein 12 [K12871]
RBM22 (118254478): pre-mRNA-splicing factor RBM22/SLT11 [K12872]
BUD31 (118256500): bud site selection protein 31 [K12873]
AQR (118250725): intron-binding protein aquarius [K12874]
MAGOH (118243380): protein mago nashi [K12877]
THOC1 (118256810): THO complex subunit 1 [K12878]
THOC2 (118245292): THO complex subunit 2 [K12879]
THOC3 (118254418): THO complex subunit 3 [K12880]
ALYREF (118259243): THO complex subunit 4 [K12881]
NCBP1 (118256262): nuclear cap-binding protein subunit 1 [K12882]
118245352: nuclear cap-binding protein subunit 2 [K12883]
NCBP2 (118247064): nuclear cap-binding protein subunit 2 [K12883]
RBMX (118245500): heterogeneous nuclear ribonucleoprotein G [K12885]
HNRNPK (118257351): heterogeneous nuclear ribonucleoprotein K [K12886]
HNRNPM (118258980): heterogeneous nuclear ribonucleoprotein M [K12887]
HNRNPU (118253198): heterogeneous nuclear ribonucleoprotein U [K12888]
SRSF1 (118255009): serine/arginine-rich splicing factor 1 [K12890]
SRSF2 (118260385): serine/arginine-rich splicing factor 2/8 [K12891]
SRSF3 (118260389): serine/arginine-rich splicing factor 3 [K12892]
118244430: serine/arginine-rich splicing factor 4/5/6 [K12893]
SRSF5 (118244670): serine/arginine-rich splicing factor 4/5/6 [K12893]
SRSF6 (118249015): serine/arginine-rich splicing factor 4/5/6 [K12893]
SRSF4 (118257283): serine/arginine-rich splicing factor 4/5/6 [K12893]
TRA2B (118247037): transformer-2 protein homolog beta isoform X1 [K12897]
TRA2A (118255882): transformer-2 protein homolog alpha isoform X1 [K12897]
SRSF10 (118255628): serine/arginine-rich splicing factor 10 isoform X1 [K12900]
EIF4A3 (118251200): eukaryotic initiation factor 4A-III [K13025; EC 5.6.2.7]
BUD13 (118252358): pre-mRNA-splicing factor CWC26 [K13106]
RBMX2 (118245281): RNA-binding motif protein, X-linked 2 [K13107]
SNIP1 (118255782): smad nuclear-interacting protein 1 [K13108]
THOC5 (118252909): THO complex subunit 5 [K13174]
THOC7 (118248103): THO complex subunit 7 [K13176]
118246895: U2 spliceosomal RNA [K14277]
118251202: U2 spliceosomal RNA [K14277]
118251901: U2 spliceosomal RNA [K14277]
118253037: U4 spliceosomal RNA [K14278]
118260079: U6 spliceosomal RNA [K14280]
CASC3 (118261671): protein CASC3 [K14323]
CWC25 (118259970): pre-mRNA-splicing factor CWC25 [K28450]
YJU2 (118258788): splicing factor YJU2 [K28527]
